A KEGG organism pathway
Organism: Piscirickettsia salmonis (Prokaryotes > Bacteria > other Gammaproteobacteria > Piscirickettsia)
Derived from the reference map by orthology, which does not show that the pathway is active here.

## Reactions
L-Methionine => S-Adenosyl-L-methionine. Orthophosphate + Diphosphate + S-Adenosyl-L-methionine <=> ATP + L-Methionine + H2O (R00177, EC 2.5.1.6). Catalysed by S-adenosylmethionine synthetase: PSLF89_1023.
3-Dehydroshikimate => 3,5-Dehydroshikimate. 3-Dehydroshikimate + NADP+ <=> 3,5-Dehydroshikimate + NADPH + H+ (R12885, EC 1.1.1.25). Catalysed by shikimate dehydrogenase: PSLF89_3317.

The pathway described above: Biosynthesis of various plant secondary metabolites - Piscirickettsia salmonis
KEGG pathway psal00999
Class: Metabolism > Biosynthesis of other secondary metabolites
